# Ulk1
Organism: Mus musculus (translated from human by orthology)
Evidence: text mining, prediction, high-throughput screens or automatic expansion of pathway diagrams; not curated as such by hand
Identifier: A0A0R4J0B3

Text-mined or predicted regulation:
1. Ifnb1 (Interferon beta) acts on Ulk1 [REACH, Sparser; PMID 25892232, 27068414]
2. Ins1 (Insulin-1) acts on Ulk1 [REACH, Sparser; PMID 26614120, 30070610]
3. Ins2 (Insulin-2) acts on Ulk1 [REACH, Sparser; PMID 26614120, 30070610]
4. Rps6kb1 (Ribosomal protein S6 kinase beta-1) acts on Ulk1 [REACH; PMID 31208283, 34820368]
5. Stk11 (Serine/threonine-protein kinase STK11) acts on Ulk1 [REACH; PMID 24119841, 25728766]
6. Tnf (Tumor necrosis factor) acts on Ulk1 [REACH; PMID 29054406, 30546074]
7. Agt acts on Ulk1 [REACH; PMID 25625009]
8. Atm (Serine-protein kinase ATM) acts on Ulk1 [REACH; PMID 27903966]
9. Aurkb (Aurora kinase B) acts on Ulk1 [Sparser; PMID 32990233]
10. Brsk2 (Serine/threonine-protein kinase BRSK2) acts on Ulk1 [REACH, Sparser; PMID 32985588]
11. Cacna2d3 (Voltage-dependent calcium channel subunit alpha-2/delta-3) acts on Ulk1 [REACH; PMID 30327467]
12. Calb2 (Calretinin) acts on Ulk1 [Sparser; PMID 23527250]
13. Cd55 (Complement decay-accelerating factor, GPI-anchored) acts on Ulk1 [REACH, Sparser; PMID 23527250]
14. Cd55b acts on Ulk1 [REACH, Sparser; PMID 23527250]
15. Cib1 (Calcium and integrin-binding protein 1) acts on Ulk1 [REACH; PMID 31983731]
16. Eng (Endoglin) acts on Ulk1 [REACH; PMID 28124127]
17. Grm5 (Metabotropic glutamate receptor 5) acts on Ulk1 [REACH; PMID 29631635]
18. Gsk3b (Glycogen synthase kinase-3 beta) acts on Ulk1 [Sparser; PMID 33654220]
19. Il15 (Interleukin-15) acts on Ulk1 [REACH, Sparser; PMID 30022064]
20. Il33 (Interleukin-33) acts on Ulk1 [REACH; PMID 33104171]
21. Lif (Leukemia inhibitory factor) acts on Ulk1 [REACH; PMID 26775702]
22. Map3k7 (Mitogen-activated protein kinase kinase kinase 7) acts on Ulk1 [REACH; PMID 29752434]
23. Mcoln1 (Mucolipin-1) acts on Ulk1 [REACH; PMID 31822666]
24. Pld1 acts on Ulk1 [REACH; PMID 25475140]
25. Pld2 acts on Ulk1 [REACH; PMID 25475140]
26. Ppm1d (Protein phosphatase 1D) acts on Ulk1 [REACH; PMID 27670885]
27. Ppp6c (Serine/threonine-protein phosphatase 6 catalytic subunit) acts on Ulk1 [REACH; PMID 30022064]
28. Raf1 (RAF proto-oncogene serine/threonine-protein kinase) acts on Ulk1 [Sparser; PMID 33066037]
29. Serpinf1 (Pigment epithelium-derived factor) acts on Ulk1 [REACH; PMID 30230261]
30. Tdrd7 (Tudor domain-containing protein 7) acts on Ulk1 [REACH; PMID 29381763]
31. Timd4 (T-cell immunoglobulin and mucin domain-containing protein 4) acts on Ulk1 [REACH; PMID 26211834]
32. Trem2 (Triggering receptor expressed on myeloid cells 2) acts on Ulk1 [REACH; PMID 28802038]
33. Trim28 (Transcription intermediary factor 1-beta) acts on Ulk1 [REACH, Sparser; PMID 25679763]
34. Ssrp1 (FACT complex subunit SSRP1) induces transcription of Ulk1 [ExTRI; PMID 19745812]
35. Transcription factors without a cited paper, each regulates transcription of Ulk1: Ctcf, Egr1, Foxa1, Gata3, Tal1, Tfap2c [PAZAR, DoRothEA confidence D]; E2f4 [HOCOMOCO, PAZAR, DoRothEA confidence C]; Mbd2, Nr2f1, Srebf2, Zbtb7a [ReMap, DoRothEA confidence D]